L-serine biosynthesis in Bordetella genomosp. 9

Class: Amino-acid biosynthesis. Proteins placed by automatic annotation (unreviewed entries).

Sub-pathway: L-serine from 3-phospho-D-glycerate
Step 1 of 3: phosphoglycerate dehydrogenase (EC 1.1.1.95); 2-oxoglutarate reductase (EC 1.1.1.399). Genes: CAL13_19035 (A0A1W6Z488), CAL26_24825 (A0A261R7F0)
  (2R)-3-phosphoglycerate + NAD(+) = 3-phosphooxypyruvate + NADH + H(+) [RHEA:12641]
  (R)-2-hydroxyglutarate + NAD(+) = 2-oxoglutarate + NADH + H(+) [RHEA:49612]
Step 2 of 3: phosphoserine transaminase (EC 2.6.1.52). Genes: serC (CAL13_06880, A0A1W6YY26), serC (CAL26_18645, A0A261R3L7)
  O-phospho-L-serine + 2-oxoglutarate = 3-phosphooxypyruvate + L-glutamate [RHEA:14329]
  4-(phosphooxy)-L-threonine + 2-oxoglutarate = (R)-3-hydroxy-2-oxo-4-phosphooxybutanoate + L-glutamate [RHEA:16573]
Step 3 of 3: phosphoserine phosphatase (EC 3.1.3.3). Genes: CAL13_06240 (A0A1W6YXL7), CAL26_19300 (A0A261R3X7)
  O-phospho-L-serine + H2O = L-serine + phosphate [RHEA:21208]
  O-phospho-D-serine + H2O = D-serine + phosphate [RHEA:24873]
